# Terpenoid backbone biosynthesis - Geomonas subterranea
KEGG pathway gsub00900
Organism: Geomonas subterranea (Prokaryotes > Bacteria > Thermodesulfobacteriota > Geomonas)
Derived from the reference map by orthology, which does not show that the pathway is active here.
Class: Metabolism > Metabolism of terpenoids and polyketides

C5 isoprenoid biosynthesis, non-mevalonate pathway (module M00096, partly present)
1. D-Glyceraldehyde 3-phosphate + Pyruvate <=> 1-Deoxy-D-xylulose 5-phosphate. Pyruvate + D-Glyceraldehyde 3-phosphate <=> 1-Deoxy-D-xylulose 5-phosphate + CO2 (R05636, EC 2.2.1.7). Catalysed by 1-deoxy-D-xylulose-5-phosphate synthase: dxs (KP001_11695).
2. 1-Deoxy-D-xylulose 5-phosphate => 2-C-Methyl-D-erythritol 4-phosphate. 2-C-Methyl-D-erythritol 4-phosphate + NADP+ <=> 1-Deoxy-D-xylulose 5-phosphate + NADPH + H+ (R05688, EC 1.1.1.267). Catalysed by 1-deoxy-D-xylulose-5-phosphate reductoisomerase: KP001_08400.
3. 2-C-Methyl-D-erythritol 4-phosphate => 4-(Cytidine 5'-diphospho)-2-C-methyl-D-erythritol. 2-C-Methyl-D-erythritol 4-phosphate + CTP <=> 4-(Cytidine 5'-diphospho)-2-C-methyl-D-erythritol + Diphosphate (R05633, EC 2.7.7.60). Catalysed by 2-C-methyl-D-erythritol 4-phosphate cytidylyltransferase: ispD (KP001_18090).
4. 4-(Cytidine 5'-diphospho)-2-C-methyl-D-erythritol => 2-Phospho-4-(cytidine 5'-diphospho)-2-C-methyl-D-erythritol. 4-(Cytidine 5'-diphospho)-2-C-methyl-D-erythritol + ATP <=> 2-Phospho-4-(cytidine 5'-diphospho)-2-C-methyl-D-erythritol + ADP (R05634, EC 2.7.1.148). Catalysed by 4-diphosphocytidyl-2-C-methyl-D-erythritol kinase: KP001_08605.
5. 2-Phospho-4-(cytidine 5'-diphospho)-2-C-methyl-D-erythritol => 2-C-Methyl-D-erythritol 2,4-cyclodiphosphate. 2-Phospho-4-(cytidine 5'-diphospho)-2-C-methyl-D-erythritol <=> 2-C-Methyl-D-erythritol 2,4-cyclodiphosphate + CMP (R05637, EC 4.6.1.12). Catalysed by 2-C-methyl-D-erythritol 2,4-cyclodiphosphate synthase: ispF (KP001_18085).
6. 2-C-Methyl-D-erythritol 2,4-cyclodiphosphate => 1-Hydroxy-2-methyl-2-butenyl 4-diphosphate. 2-C-Methyl-D-erythritol 2,4-cyclodiphosphate + 2 Reduced ferredoxin <=> 1-Hydroxy-2-methyl-2-butenyl 4-diphosphate + H2O + 2 Oxidized ferredoxin (R08689, EC 1.17.7.1). Catalysed by (E)-4-hydroxy-3-methylbut-2-enyl-diphosphate synthase: ispG (KP001_09260). Alternatively: 1-Hydroxy-2-methyl-2-butenyl 4-diphosphate + H2O + Oxidized flavodoxin <=> 2-C-Methyl-D-erythritol 2,4-cyclodiphosphate + Reduced flavodoxin (R10859, EC 1.17.7.3). Catalysed by (E)-4-hydroxy-3-methylbut-2-enyl-diphosphate synthase: ispG.
7. 1-Hydroxy-2-methyl-2-butenyl 4-diphosphate => Isopentenyl diphosphate. 1-Hydroxy-2-methyl-2-butenyl 4-diphosphate + 2 Reduced ferredoxin + 2 H+ <=> Isopentenyl diphosphate + 2 Oxidized ferredoxin + H2O (R05884, EC 1.17.7.4). Catalysed by 4-hydroxy-3-methylbut-2-en-1-yl diphosphate reductase: ispH (KP001_11165).
8. Isopentenyl diphosphate <=> Dimethylallyl diphosphate. Reaction R01123. No gene is listed for this step.

C10-C20 isoprenoid biosynthesis, bacteria (module M00364, partly present)
1. Dimethylallyl diphosphate + Isopentenyl diphosphate => Geranyl diphosphate. Dimethylallyl diphosphate + Isopentenyl diphosphate <=> Diphosphate + Geranyl diphosphate (R01658, EC 2.5.1.1). Catalysed by geranylgeranyl diphosphate synthase, type II: KP001_00700.
2. Geranyl diphosphate + Isopentenyl diphosphate => trans,trans-Farnesyl diphosphate. Geranyl diphosphate + Isopentenyl diphosphate <=> Diphosphate + trans,trans-Farnesyl diphosphate (R02003, EC 2.5.1.10). Catalysed by geranylgeranyl diphosphate synthase, type II: KP001_00700.
3. trans,trans-Farnesyl diphosphate + Isopentenyl diphosphate => Geranylgeranyl diphosphate. trans,trans-Farnesyl diphosphate + Isopentenyl diphosphate <=> Diphosphate + Geranylgeranyl diphosphate (R02061, EC 2.5.1.29). Catalysed by geranylgeranyl diphosphate synthase, type II: KP001_00700.

Further reactions
  Acetyl-CoA <=> Acetoacetyl-CoA. 2 Acetyl-CoA <=> CoA + Acetoacetyl-CoA (R00238, EC 2.3.1.9). Catalysed by acetyl-CoA C-acetyltransferase: KP001_01530, KP001_02010, KP001_08780.
  trans-Anhydromevalonate 5-phosphate => Isopentenyl phosphate. trans-Anhydromevalonate 5-phosphate <=> Isopentenyl phosphate + CO2 (R12895, EC 4.1.1.126). Catalysed by flavin prenyltransferase: KP001_15305.
  1-Hydroxy-2-methyl-2-butenyl 4-diphosphate => Dimethylallyl diphosphate. Dimethylallyl diphosphate + 2 Oxidized ferredoxin + H2O <=> 1-Hydroxy-2-methyl-2-butenyl 4-diphosphate + 2 Reduced ferredoxin + 2 H+ (R08210, EC 1.17.7.4). Catalysed by 4-hydroxy-3-methylbut-2-en-1-yl diphosphate reductase: ispH.
  trans,trans-Farnesyl diphosphate => di-trans,poly-cis-Undecaprenyl diphosphate. trans,trans-Farnesyl diphosphate + 8 Isopentenyl diphosphate <=> di-trans,poly-cis-Undecaprenyl diphosphate + 8 Diphosphate (R06447, EC 2.5.1.31). Catalysed by undecaprenyl diphosphate synthase: KP001_08410.
  trans,trans-Farnesyl diphosphate => all-trans-Octaprenyl diphosphate. trans,trans-Farnesyl diphosphate + 5 Isopentenyl diphosphate <=> all-trans-Octaprenyl diphosphate + 5 Diphosphate (R09248, EC 2.5.1.90). Catalysed by octaprenyl-diphosphate synthase: KP001_19875.
  S-Farnesyl protein => Protein C-terminal S-farnesyl-L-cysteine. S-Farnesyl protein + H2O <=> Protein C-terminal S-farnesyl-L-cysteine + Peptide (R09845, EC 3.4.24.84). Catalysed by STE24 endopeptidase: KP001_13380.
